A KEGG organism pathway
Organism: Candidatus Desulfobacillus denitrificans (Prokaryotes > Bacteria > Betaproteobacteria > Desulfobacillus)
Projected from a reference pathway through KEGG orthologs, so not all of it need apply to this organism.

[Reactions]
* L-Glutamate => L-Glutamyl 5-phosphate. ATP + L-Glutamate <=> ADP + L-Glutamyl 5-phosphate (R00239, EC 2.7.2.11). Catalysed by glutamate 5-kinase: DSYM_06960.
* L-Glutamyl 5-phosphate => L-Glutamate 5-semialdehyde. L-Glutamate 5-semialdehyde + Orthophosphate + NADP+ <=> L-Glutamyl 5-phosphate + NADPH + H+ (R03313, EC 1.2.1.41). Catalysed by glutamate-5-semialdehyde dehydrogenase: DSYM_03840.

Name of this pathway: Carbapenem biosynthesis - Candidatus Desulfobacillus denitrificans
KEGG pathway ddz00332
Class: Metabolism > Biosynthesis of other secondary metabolites
